Organism: Candidatus Nitrosacidicoccus tergens. Proteins placed by automatic annotation (unreviewed entries).

Member: acyl phosphate:glycerol-3-phosphate acyltransferase (EC 2.3.1.275). Genes: plsY (NSCAC_0022, A0A7G1Q7M1)
  an acyl phosphate + sn-glycerol 3-phosphate = a 1-acyl-sn-glycero-3-phosphate + phosphate [RHEA:34075]
Member: phosphate acyltransferase (EC 2.3.1.274). Genes: plsX (NSCAC_0918, A0A7G1Q9D7)
  a fatty acyl-[ACP] + phosphate = an acyl phosphate + holo-[ACP] [RHEA:42292]

Pathway: phospholipid metabolism (lipid metabolism) in Candidatus Nitrosacidicoccus tergens.
